Xylene degradation - Terricaulis silvestris
KEGG pathway tsv00622
Organism: Terricaulis silvestris (Prokaryotes > Bacteria > Alphaproteobacteria > Terricaulis)
Derived from the reference map by orthology, which does not show that the pathway is active here.
Class: Metabolism > Xenobiotics biodegradation and metabolism

[Reactions]
* 2-Hydroxy-2,4-pentadienoate => 4-Hydroxy-2-oxopentanoate. 2-Hydroxy-2,4-pentadienoate + H2O <=> 4-Hydroxy-2-oxopentanoate (R02601, EC 4.2.1.80). Catalysed by 2-keto-4-pentenoate hydratase: mhpD (DSM104635_03438).
* 2-Hydroxy-5-methyl-cis,cis-muconate <=> 2-Oxo-5-methyl-cis-muconate (R05389, EC 5.3.2.6). Catalysed by 4-oxalocrotonate tautomerase: DSM104635_03546.
